Nitrate reduction (assimilation) in Mycobacterium liflandii 128FXT

Class: Nitrogen metabolism. Proteins placed by automatic annotation (unreviewed entries).

Member: assimilatory sulfite reductase (ferredoxin) (EC 1.8.7.1). Genes: nirB (MULP_00519, L7V322)
  hydrogen sulfide + 6 oxidized [2Fe-2S]-[ferredoxin] + 3 H2O = sulfite + 6 reduced [2Fe-2S]-[ferredoxin] + 7 H(+) [RHEA:23132]
